Multi-process regulation > ROP-GTPase regulatory system > RopGEF guanine nucleotide exchange factor activities
Beta vulgaris subsp. vulgaris, MapMan bin assignment (MapMan store resource 534)

Identifier: 27.5.3
Parent bin: Multi-process regulation > ROP-GTPase regulatory system
Child terms with annotated genes: Multi-process regulation > ROP-GTPase regulatory system > RopGEF guanine nucleotide exchange factor activities > exchange factor (PRONE) (6); Multi-process regulation > ROP-GTPase regulatory system > RopGEF guanine nucleotide exchange factor activities > exchange factor (SPIKE) (1); Multi-process regulation > ROP-GTPase regulatory system > RopGEF guanine nucleotide exchange factor activities > exchange factor (SWAP70) (1)

Multi-process regulation > ROP-GTPase regulatory system > RopGEF guanine nucleotide exchange factor activities > exchange factor (PRONE) (6):
- bv1_004680_pkqc
- bv5_102170_nscu
- bv2_025690_cqua
- bv9_220990_ehth
- bv8_196640_uznx
- bv9_213250_fqrj

Multi-process regulation > ROP-GTPase regulatory system > RopGEF guanine nucleotide exchange factor activities > exchange factor (SPIKE) (1):
- bv7_162790_awaf

Multi-process regulation > ROP-GTPase regulatory system > RopGEF guanine nucleotide exchange factor activities > exchange factor (SWAP70) (1):
- bv9_204210_pmor
